A KEGG organism pathway
Organism: Aestuariibaculum sp. YM273 (Prokaryotes > Bacteria > Bacteroidota > Aestuariibaculum)
Derived from the reference map by orthology, which does not show that the pathway is active here.

## Reaction sequence 1
1. L-Aspartate => 4-Phospho-L-aspartate. ATP + L-Aspartate <=> ADP + 4-Phospho-L-aspartate (R00480, EC 2.7.2.4). Catalysed by aspartate kinase: RBH94_04585, RBH94_06720; bifunctional aspartokinase / homoserine dehydrogenase 1: thrA (RBH94_07955), thrA (RBH94_13335).
2. 4-Phospho-L-aspartate => L-Aspartate 4-semialdehyde. L-Aspartate 4-semialdehyde + Orthophosphate + NADP+ <=> 4-Phospho-L-aspartate + NADPH + H+ (R02291, EC 1.2.1.11). Catalysed by aspartate-semialdehyde dehydrogenase: RBH94_06115.
3. L-Aspartate 4-semialdehyde => (2S,4S)-4-Hydroxy-2,3,4,5-tetrahydrodipicolinate. L-Aspartate 4-semialdehyde + Pyruvate <=> (2S,4S)-4-Hydroxy-2,3,4,5-tetrahydrodipicolinate + H2O (R10147, EC 4.3.3.7). Catalysed by 4-hydroxy-tetrahydrodipicolinate synthase: RBH94_03640, RBH94_09155, dapA (RBH94_16000).
4. (2S,4S)-4-Hydroxy-2,3,4,5-tetrahydrodipicolinate => 2,3,4,5-Tetrahydrodipicolinate. 2,3,4,5-Tetrahydrodipicolinate + NAD+ + H2O <=> (2S,4S)-4-Hydroxy-2,3,4,5-tetrahydrodipicolinate + NADH + H+ (R04198, EC 1.17.1.8). Catalysed by 4-hydroxy-tetrahydrodipicolinate reductase: dapB (RBH94_10100). Alternatively: 2,3,4,5-Tetrahydrodipicolinate + NADP+ + H2O <=> (2S,4S)-4-Hydroxy-2,3,4,5-tetrahydrodipicolinate + NADPH + H+ (R04199, EC 1.17.1.8). Catalysed by 4-hydroxy-tetrahydrodipicolinate reductase: dapB.
5. 2,3,4,5-Tetrahydrodipicolinate <=> LL-2,6-Diaminoheptanedioate. LL-2,6-Diaminoheptanedioate + 2-Oxoglutarate <=> 2,3,4,5-Tetrahydrodipicolinate + L-Glutamate + H2O (R07613, EC 2.6.1.83). Catalysed by LL-diaminopimelate aminotransferase: RBH94_08075.
6. LL-2,6-Diaminoheptanedioate <=> meso-2,6-Diaminoheptanedioate (R02735, EC 5.1.1.7). Catalysed by diaminopimelate epimerase: dapF (RBH94_00040).
7. meso-2,6-Diaminoheptanedioate => L-Lysine. meso-2,6-Diaminoheptanedioate <=> L-Lysine + CO2 (R00451, EC 4.1.1.20). Catalysed by diaminopimelate decarboxylase: lysA (RBH94_00425).

## Reaction sequence 2 (genes listed for only part of it)
1. L-Aspartate => 4-Phospho-L-aspartate. Reaction R00480 (RBH94_04585, RBH94_06720, thrA), as in step 1 of reaction sequence 1.
2. 4-Phospho-L-aspartate => L-Aspartate 4-semialdehyde. Reaction R02291 (RBH94_06115), as in step 2 of reaction sequence 1.
3. L-Aspartate 4-semialdehyde => (2S,4S)-4-Hydroxy-2,3,4,5-tetrahydrodipicolinate. Reaction R10147 (RBH94_03640, RBH94_09155, dapA), as in step 3 of reaction sequence 1.
4. (2S,4S)-4-Hydroxy-2,3,4,5-tetrahydrodipicolinate => 2,3,4,5-Tetrahydrodipicolinate. Reaction R04198 (dapB), as in step 4 of reaction sequence 1. Alternatively: Reaction R04199 (dapB), as in step 4 of reaction sequence 1.
5. 2,3,4,5-Tetrahydrodipicolinate => N-Succinyl-2-L-amino-6-oxoheptanedioate. Succinyl-CoA + 2,3,4,5-Tetrahydrodipicolinate + H2O <=> CoA + N-Succinyl-2-L-amino-6-oxoheptanedioate (R04365, EC 2.3.1.117). Catalysed by 2,3,4,5-tetrahydropyridine-2,6-dicarboxylate N-succinyltransferase: RBH94_00310.
6. N-Succinyl-2-L-amino-6-oxoheptanedioate <=> N-Succinyl-LL-2,6-diaminoheptanedioate. N-Succinyl-LL-2,6-diaminoheptanedioate + 2-Oxoglutarate <=> N-Succinyl-2-L-amino-6-oxoheptanedioate + L-Glutamate (R04475, EC 2.6.1.17). Catalysed by acetylornithine/N-succinyldiaminopimelate aminotransferase: RBH94_00975, RBH94_07900.
7. N-Succinyl-LL-2,6-diaminoheptanedioate => LL-2,6-Diaminoheptanedioate. Reaction R02734. No gene is listed for this step.
8. LL-2,6-Diaminoheptanedioate <=> meso-2,6-Diaminoheptanedioate. Reaction R02735 (dapF), as in step 6 of reaction sequence 1.
9. meso-2,6-Diaminoheptanedioate => L-Lysine. Reaction R00451 (lysA), as in step 7 of reaction sequence 1.

## Further reactions
- meso-2,6-Diaminoheptanedioate => UDP-N-acetylmuramoyl-L-alanyl-gamma-D-glutamyl-meso-2,6-diaminopimelate. ATP + UDP-N-acetylmuramoyl-L-alanyl-D-glutamate + meso-2,6-Diaminoheptanedioate <=> ADP + Orthophosphate + UDP-N-acetylmuramoyl-L-alanyl-gamma-D-glutamyl-meso-2,6-diaminopimelate (R02788, EC 6.3.2.13). Catalysed by UDP-N-acetylmuramoyl-L-alanyl-D-glutamate--2,6-diaminopimelate ligase: RBH94_09265.
- UDP-N-acetylmuramoyl-L-alanyl-gamma-D-glutamyl-meso-2,6-diaminopimelate => UDP-N-acetylmuramoyl-L-alanyl-D-glutamyl-6-carboxy-L-lysyl-D-alanyl-D-alanine. ATP + UDP-N-acetylmuramoyl-L-alanyl-gamma-D-glutamyl-meso-2,6-diaminopimelate + D-Alanyl-D-alanine <=> ADP + Orthophosphate + UDP-N-acetylmuramoyl-L-alanyl-D-glutamyl-6-carboxy-L-lysyl-D-alanyl-D-alanine (R04617, EC 6.3.2.10). Catalysed by UDP-N-acetylmuramoyl-tripeptide--D-alanyl-D-alanine ligase: murF (RBH94_03055).
- L-Homoserine <=> L-Aspartate 4-semialdehyde. L-Homoserine + NAD+ <=> L-Aspartate 4-semialdehyde + NADH + H+ (R01773, EC 1.1.1.3). Catalysed by bifunctional aspartokinase / homoserine dehydrogenase 1: thrA.
- L-Homoserine <=> L-Aspartate 4-semialdehyde. L-Homoserine + NADP+ <=> L-Aspartate 4-semialdehyde + NADPH + H+ (R01775, EC 1.1.1.3). Catalysed by bifunctional aspartokinase / homoserine dehydrogenase 1: thrA.

The pathway described above: Lysine biosynthesis - Aestuariibaculum sp. YM273
KEGG pathway aest00300
Class: Metabolism > Amino acid metabolism

## Modules complete in this genome
- Lysine biosynthesis, DAP aminotransferase pathway, aspartate => lysine (M00527)
